A KEGG organism pathway
Organism: Pseudomonas atacamensis (Prokaryotes > Bacteria > other Gammaproteobacteria > Pseudomonas)
Genes are placed on KEGG's reference pathway by orthology. The organism may not use every step.
Only part of this genome's gene assignments is listed here.

[Genes]
- metH (JWU58_15145): 5-methyltetrahydrofolate--homocysteine methyltransferase [K00548; EC 2.1.1.13]

The pathway described above: Cobalamin transport and metabolism - Pseudomonas atacamensis
KEGG pathway pata04980
Class: Organismal Systems > Digestive system
